Organism: Beta vulgaris
Source: MapMan bin assignment (PLAZA 5.0)

Genes assigned to this bin (1):
- EL10Ac2g03301

MapMan bin: RNA processing > RNA surveillance > mRNA deadenylation-dependent decay > mRNA decapping complex > hydrolase component DCP2
Identifier: 16.4.2.2.2
Parent bin: RNA processing > RNA surveillance > mRNA deadenylation-dependent decay > mRNA decapping complex
